Organism: Sulfurimonas gotlandica GD1. Proteins placed by automatic annotation (unreviewed entries).

Member: aconitate hydratase (EC 4.2.1.3); 2-methylisocitrate dehydratase (EC 4.2.1.99). Genes: acnB (SMGD1_2643, B6BK71)
  citrate = D-threo-isocitrate [RHEA:10336]
  (2S,3R)-3-hydroxybutane-1,2,3-tricarboxylate = 2-methyl-cis-aconitate + H2O [RHEA:17941]

Pathway: propanoate degradation (organic acid metabolism) in Sulfurimonas gotlandica GD1.
